7,8-dihydroneopterin triphosphate biosynthesis in Flavobacterium weaverense

Class: Cofactor biosynthesis. Proteins placed by automatic annotation (unreviewed entries).

Sub-pathway: 7,8-dihydroneopterin triphosphate from GTP
Step 1 of 1: GTP cyclohydrolase I (EC 3.5.4.16). Genes: folE (BC961_2461, A0A3L9ZX84), folE (BC961_0475, A0A3M0A147)
  GTP + H2O = 7,8-dihydroneopterin 3'-triphosphate + formate + H(+) [RHEA:17473]
